Pathway: Purine metabolism - Prescottella soli
KEGG pathway psow00230
Organism: Prescottella soli (Prokaryotes > Bacteria > Actinomycetota > Prescottella)
Projected from a reference pathway through KEGG orthologs, so not all of it need apply to this organism.
Only part of this genome's gene assignments is listed here.
Class: Metabolism > Nucleotide metabolism

## De novo purine biosynthesis, PRPP + glutamine => IMP (module M00048, complete in this genome)
Step 1: 5-Phospho-alpha-D-ribose 1-diphosphate + L-Glutamine => 5-Phosphoribosylamine. 5-Phosphoribosylamine + Diphosphate + L-Glutamate <=> L-Glutamine + 5-Phospho-alpha-D-ribose 1-diphosphate + H2O (R01072, EC 2.4.2.14). Catalysed by amidophosphoribosyltransferase: purF (ABI214_09465).
Step 2: 5-Phosphoribosylamine => 5'-Phosphoribosylglycinamide. ATP + 5-Phosphoribosylamine + Glycine <=> ADP + Orthophosphate + 5'-Phosphoribosylglycinamide (R04144, EC 6.3.4.13). Catalysed by phosphoribosylamine---glycine ligase: purD (ABI214_09735).
Step 3: 5'-Phosphoribosylglycinamide => 5'-Phosphoribosyl-N-formylglycinamide. 10-Formyltetrahydrofolate + 5'-Phosphoribosylglycinamide <=> Tetrahydrofolate + 5'-Phosphoribosyl-N-formylglycinamide (R04325, EC 2.1.2.2). Catalysed by phosphoribosylglycinamide formyltransferase 1: purN (ABI214_07545).
Step 4: 5'-Phosphoribosyl-N-formylglycinamide => 2-(Formamido)-N1-(5'-phosphoribosyl)acetamidine. ATP + 5'-Phosphoribosyl-N-formylglycinamide + L-Glutamine + H2O <=> ADP + Orthophosphate + 2-(Formamido)-N1-(5'-phosphoribosyl)acetamidine + L-Glutamate (R04463, EC 6.3.5.3). Catalysed by phosphoribosylformylglycinamidine synthase subunit PurS: purS (ABI214_09555); phosphoribosylformylglycinamidine synthase subunit PurQ / glutaminase: purQ (ABI214_09550); phosphoribosylformylglycinamidine synthase subunit PurL: purL (ABI214_09490).
Step 5: 2-(Formamido)-N1-(5'-phosphoribosyl)acetamidine => Aminoimidazole ribotide. ATP + 2-(Formamido)-N1-(5'-phosphoribosyl)acetamidine <=> ADP + Orthophosphate + Aminoimidazole ribotide (R04208, EC 6.3.3.1). Catalysed by phosphoribosylformylglycinamidine cyclo-ligase: purM (ABI214_09460).
Step 6: Aminoimidazole ribotide => 5-Carboxyamino-1-(5-phospho-D-ribosyl)imidazole. Reaction R07404.
Step 7: 5-Carboxyamino-1-(5-phospho-D-ribosyl)imidazole <=> 1-(5-Phospho-D-ribosyl)-5-amino-4-imidazolecarboxylate (R07405, EC 5.4.99.18). Catalysed by 5-(carboxyamino)imidazole ribonucleotide mutase: purE (ABI214_21340).
Step 8: 1-(5-Phospho-D-ribosyl)-5-amino-4-imidazolecarboxylate <=> 1-(5'-Phosphoribosyl)-5-amino-4-(N-succinocarboxamide)-imidazole. Reaction R04591.
Step 9: 1-(5'-Phosphoribosyl)-5-amino-4-(N-succinocarboxamide)-imidazole <=> 1-(5'-Phosphoribosyl)-5-amino-4-imidazolecarboxamide. 1-(5'-Phosphoribosyl)-5-amino-4-(N-succinocarboxamide)-imidazole <=> Fumarate + 1-(5'-Phosphoribosyl)-5-amino-4-imidazolecarboxamide (R04559, EC 4.3.2.2). Catalysed by adenylosuccinate lyase: purB (ABI214_09720).
Step 10: 1-(5'-Phosphoribosyl)-5-amino-4-imidazolecarboxamide => 1-(5'-Phosphoribosyl)-5-formamido-4-imidazolecarboxamide. 10-Formyltetrahydrofolate + 1-(5'-Phosphoribosyl)-5-amino-4-imidazolecarboxamide <=> Tetrahydrofolate + 1-(5'-Phosphoribosyl)-5-formamido-4-imidazolecarboxamide (R04560, EC 2.1.2.3). Catalysed by phosphoribosylaminoimidazolecarboxamide formyltransferase / IMP cyclohydrolase: purH (ABI214_07540).
Step 11: 1-(5'-Phosphoribosyl)-5-formamido-4-imidazolecarboxamide <=> IMP. IMP + H2O <=> 1-(5'-Phosphoribosyl)-5-formamido-4-imidazolecarboxamide (R01127, EC 3.5.4.10). Catalysed by phosphoribosylaminoimidazolecarboxamide formyltransferase / IMP cyclohydrolase: purH.

## Adenine ribonucleotide biosynthesis, IMP => ADP,ATP (module M00049, complete in this genome)
Step 1: IMP => N6-(1,2-Dicarboxyethyl)-AMP. GTP + IMP + L-Aspartate <=> GDP + Orthophosphate + N6-(1,2-Dicarboxyethyl)-AMP (R01135, EC 6.3.4.4). Catalysed by adenylosuccinate synthase: ABI214_18245.
Step 2: N6-(1,2-Dicarboxyethyl)-AMP => AMP. N6-(1,2-Dicarboxyethyl)-AMP <=> Fumarate + AMP (R01083, EC 4.3.2.2). Catalysed by adenylosuccinate lyase: purB.
Step 3: AMP <=> ADP. Reaction R00127 or R00333.
Step 4: ADP <=> ATP. ATP + NDP <=> ADP + Nucleoside triphosphate (R00331, EC 2.7.4.6). Catalysed by nucleoside-diphosphate kinase: ndk (ABI214_23550).

## Guanine ribonucleotide biosynthesis, IMP => GDP,GTP (module M00050, partly present)
Step 1: IMP => Xanthosine 5'-phosphate. Reaction R01130.
Step 2: Xanthosine 5'-phosphate => GMP. ATP + Xanthosine 5'-phosphate + Ammonia <=> AMP + Diphosphate + GMP (R01230, EC 6.3.5.2). Catalysed by GMP synthase (glutamine-hydrolysing): guaA (ABI214_20610). Alternatively: ATP + Xanthosine 5'-phosphate + L-Glutamine + H2O <=> AMP + Diphosphate + GMP + L-Glutamate (R01231, EC 6.3.5.2). Catalysed by GMP synthase (glutamine-hydrolysing): guaA.
Step 3: GMP <=> GDP. ATP + GMP <=> ADP + GDP (R00332, EC 2.7.4.8). Catalysed by guanylate kinase: gmk (ABI214_02985).
Step 4: GDP <=> GTP. ATP + GDP <=> ADP + GTP (R00330, EC 2.7.4.6). Catalysed by nucleoside-diphosphate kinase: ndk.

## Deoxyribonucleotide biosynthesis, ADP/GDP/CDP/UDP => dATP/dGTP/dCTP/dUTP (module M00053, partly present)
Step 1: ADP => dADP. dADP + Thioredoxin disulfide + H2O <=> Thioredoxin + ADP (R02017, EC 1.17.4.1). Catalysed by ribonucleoside-diphosphate reductase alpha chain: nrdE (ABI214_22350).
Step 2: dADP <=> dATP. ATP + dADP <=> ADP + dATP (R01137, EC 2.7.4.6). Catalysed by nucleoside-diphosphate kinase: ndk.
Step 3: New starting compound: GDP => dGDP. dGDP + Thioredoxin disulfide + H2O <=> GDP + Thioredoxin (R02019, EC 1.17.4.1). Catalysed by ribonucleoside-diphosphate reductase alpha chain: nrdE.
Step 4: dGDP <=> dGTP. ATP + dGDP <=> ADP + dGTP (R01857, EC 2.7.4.6). Catalysed by nucleoside-diphosphate kinase: ndk.
Step 5: New starting compound: CDP => dCDP. dCDP + Thioredoxin disulfide + H2O <=> Thioredoxin + CDP (R02024, EC 1.17.4.1). Catalysed by ribonucleoside-diphosphate reductase alpha chain: nrdE.
Step 6: dCDP => dCTP. ATP + dCDP <=> ADP + dCTP (R02326, EC 2.7.4.6). Catalysed by nucleoside-diphosphate kinase: ndk.
Step 7: New starting compound: UDP => dUDP. dUDP + Thioredoxin disulfide + H2O <=> Thioredoxin + UDP (R02018, EC 1.17.4.1). Catalysed by ribonucleoside-diphosphate reductase alpha chain: nrdE.
Step 8: dUDP => dUTP. ATP + dUDP <=> ADP + dUTP (R02331, EC 2.7.4.6). Catalysed by nucleoside-diphosphate kinase: ndk.

## Further reactions
  Adenosine => Inosine. Adenosine + H2O <=> Inosine + Ammonia (R01560, EC 3.5.4.4). Catalysed by purine-nucleoside/S-methyl-5'-thioadenosine phosphorylase / adenosine deaminase: pgeF (ABI214_24735).
  Inosine <=> Hypoxanthine. Inosine + Orthophosphate <=> Hypoxanthine + alpha-D-Ribose 1-phosphate (R01863, EC 2.4.2.1). Catalysed by purine-nucleoside/S-methyl-5'-thioadenosine phosphorylase / adenosine deaminase: pgeF.
  Guanosine <=> Guanine. Guanosine + Orthophosphate <=> Guanine + alpha-D-Ribose 1-phosphate (R02147, EC 2.4.2.1). Catalysed by purine-nucleoside/S-methyl-5'-thioadenosine phosphorylase / adenosine deaminase: pgeF.
  1-(5'-Phosphoribosyl)-5-amino-4-imidazolecarboxamide <=> 5-Amino-4-imidazolecarboxyamide. 1-(5'-Phosphoribosyl)-5-amino-4-imidazolecarboxamide + Diphosphate <=> 5-Amino-4-imidazolecarboxyamide + 5-Phospho-alpha-D-ribose 1-diphosphate (R04378, EC 2.4.2.7). Catalysed by adenine phosphoribosyltransferase: ABI214_03270.
  Adenine => Hypoxanthine. Adenine + H2O <=> Hypoxanthine + Ammonia (R01244, EC 3.5.4.2). Catalysed by adenine deaminase: ABI214_05710.
  Hypoxanthine => IMP. IMP + Diphosphate <=> Hypoxanthine + 5-Phospho-alpha-D-ribose 1-diphosphate (R01132, EC 2.4.2.8). Catalysed by hypoxanthine phosphoribosyltransferase: hpt (ABI214_11035).
  AMP <=> Adenine. AMP + Diphosphate <=> Adenine + 5-Phospho-alpha-D-ribose 1-diphosphate (R00190, EC 2.4.2.7). Catalysed by adenine phosphoribosyltransferase: ABI214_03270.
  Adenosine <=> AMP. ATP + Adenosine <=> ADP + AMP (R00185, EC 2.7.1.20). Catalysed by adenosine kinase: ABI214_24450.
  Adenosine <=> Adenine. Adenosine + Orthophosphate <=> Adenine + alpha-D-Ribose 1-phosphate (R01561, EC 2.4.2.1). Catalysed by purine-nucleoside/S-methyl-5'-thioadenosine phosphorylase / adenosine deaminase: pgeF.
  Xanthine => Xanthosine 5'-phosphate. Xanthosine 5'-phosphate + Diphosphate <=> Xanthine + 5-Phospho-alpha-D-ribose 1-diphosphate (R02142, EC 2.4.2.8). Catalysed by hypoxanthine phosphoribosyltransferase: hpt.
  Guanine => GMP. GMP + Diphosphate <=> Guanine + 5-Phospho-alpha-D-ribose 1-diphosphate (R01229, EC 2.4.2.8). Catalysed by hypoxanthine phosphoribosyltransferase: hpt.
  dGTP => dGMP. dGTP + H2O <=> dGMP + Diphosphate (R01855, EC 3.6.1.-). Catalysed by XTP/dITP diphosphohydrolase: rdgB (ABI214_05010).
  dGMP <=> dGDP. ATP + dGMP <=> ADP + dGDP (R02090, EC 2.7.4.8). Catalysed by guanylate kinase: gmk.
  N6-Succino-2-amino-2'-deoxyadenylate => dZMP. N6-Succino-2-amino-2'-deoxyadenylate <=> dZMP + Fumarate (R12851, EC 4.3.2.2). Catalysed by adenylosuccinate lyase: purB.
  dZMP => dZDP. dZMP + ATP <=> dZDP + ADP (R12852, EC 2.7.4.8). Catalysed by guanylate kinase: gmk.
  dZDP => dZTP. dZDP + ATP <=> dZTP + ADP (R12853, EC 2.7.4.6). Catalysed by nucleoside-diphosphate kinase: ndk.
  dGTP => Deoxyguanosine. dGTP + H2O <=> Deoxyguanosine + Triphosphate (R01856, EC 3.1.5.1). Catalysed by dGTPase: ABI214_24010.
  GTP => Guanosine 3'-diphosphate 5'-triphosphate. ATP + GTP <=> AMP + Guanosine 3'-diphosphate 5'-triphosphate (R00429, EC 2.7.6.5). Catalysed by GTP diphosphokinase / guanosine-3',5'-bis(diphosphate) 3'-diphosphatase: ABI214_03265.
  Guanosine 3',5'-bis(diphosphate) <=> GDP. Guanosine 3',5'-bis(diphosphate) + H2O <=> GDP + Diphosphate (R00336, EC 3.1.7.2). Catalysed by GTP diphosphokinase / guanosine-3',5'-bis(diphosphate) 3'-diphosphatase: ABI214_03265.
  IDP <=> ITP. ATP + IDP <=> ADP + ITP (R00722, EC 2.7.4.6). Catalysed by nucleoside-diphosphate kinase: ndk.
  ITP => IMP. ITP + H2O <=> IMP + Diphosphate (R00720, EC 3.6.1.66). Catalysed by XTP/dITP diphosphohydrolase: rdgB.
  alpha-D-Ribose 1-phosphate <=> D-Ribose 5-phosphate (R01057, EC 5.4.2.2). Catalysed by phosphoglucomutase: pgm (ABI214_22210).
  XTP => Xanthosine 5'-phosphate. XTP + H2O <=> Xanthosine 5'-phosphate + Diphosphate (R02720, EC 3.6.1.66). Catalysed by XTP/dITP diphosphohydrolase: rdgB.
  dIDP <=> dITP. ATP + dIDP <=> ADP + dITP (R03530, EC 2.7.4.6). Catalysed by nucleoside-diphosphate kinase: ndk.
  dITP => 2'-Deoxyinosine 5'-phosphate. dITP + H2O <=> 2'-Deoxyinosine 5'-phosphate + Diphosphate (R03531, EC 3.6.1.66). Catalysed by XTP/dITP diphosphohydrolase: rdgB.
  Sulfate => Adenylyl sulfate. ATP + Sulfate <=> Diphosphate + Adenylyl sulfate (R00529, EC 2.7.7.4). Catalysed by bifunctional enzyme CysN/CysC: cysC (ABI214_05325), cysN (ABI214_12835); sulfate adenylyltransferase subunit 2: cysD (ABI214_05330), cysD (ABI214_12840), cysD (ABI214_23815).
  Adenylyl sulfate => 3'-Phosphoadenylyl sulfate. ATP + Adenylyl sulfate <=> ADP + 3'-Phosphoadenylyl sulfate (R00509, EC 2.7.1.25). Catalysed by bifunctional enzyme CysN/CysC: cysC, cysN.

## Modules complete in this genome
  De novo purine biosynthesis, PRPP + glutamine => IMP (M00048)
  Adenine ribonucleotide biosynthesis, IMP => ADP,ATP (M00049)
